L-kynurenine degradation in Nocardiopsis aegyptia

Class: Amino-acid degradation. Proteins placed by automatic annotation (unreviewed entries).

Sub-pathway: L-alanine and anthranilate from L-kynurenine
Step 1 of 1: kynureninase (EC 3.7.1.3). Genes: kynU (HNR10_001303, A0A7Z0J980)
  L-kynurenine + H2O = anthranilate + L-alanine + H(+) [RHEA:16813]
  3-hydroxy-L-kynurenine + H2O = 3-hydroxyanthranilate + L-alanine + H(+) [RHEA:25143]
